Organism: Capnocytophaga canimorsus Cc5. Proteins placed by automatic annotation (unreviewed entries).

Sub-pathway: protoheme from protoporphyrin-IX
Step 1 of 1: protoporphyrin ferrochelatase (EC 4.98.1.1); coproporphyrin ferrochelatase (EC 4.99.1.9). Genes: hemH (Ccan_20610, F9YU59)
  heme b + 2 H(+) = protoporphyrin IX + Fe(2+) [RHEA:22584]
  Fe-coproporphyrin III + 2 H(+) = coproporphyrin III + Fe(2+) [RHEA:49572]

Pathway: protoheme biosynthesis (porphyrin-containing compound metabolism) in Capnocytophaga canimorsus Cc5.
